# Biosynthesis of unsaturated fatty acids - Christiangramia fulva
KEGG pathway grs01040
Organism: Christiangramia fulva (Prokaryotes > Bacteria > Bacteroidota > Christiangramia)
Projected from a reference pathway through KEGG orthologs, so not all of it need apply to this organism.
Class: Metabolism > Lipid metabolism

Reactions:
* Palmitoyl-CoA => Hexadecanoic acid. Palmitoyl-CoA + H2O <=> CoA + Hexadecanoic acid (R01274, EC 3.1.2.2, 3.1.2.-). Catalysed by acyl-CoA thioesterase I: C7S20_17165.
* Octadecanoyl-[acyl-carrier protein] => Oleoyl-[acyl-carrier protein]. Octadecanoyl-[acyl-carrier protein] + 2 Reduced ferredoxin + Oxygen + 2 H+ <=> Oleoyl-[acyl-carrier protein] + 2 Oxidized ferredoxin + 2 H2O (R03370, EC 1.14.19.2). Catalysed by acyl-[acyl-carrier protein] desaturase: C7S20_05060.
